L-cysteine biosynthesis in Paenibacillus endophyticus

Class: Amino-acid biosynthesis. Proteins placed by automatic annotation (unreviewed entries).

Sub-pathway: L-cysteine from L-serine
Step 1 of 2: serine O-acetyltransferase (EC 2.3.1.30). Genes: FHS16_006250 (A0A7W5GD68)
  L-serine + acetyl-CoA = O-acetyl-L-serine + CoA [RHEA:24560]
Step 2 of 2: cysteine synthase (EC 2.5.1.47). Genes: FHS16_000026 (A0A7W5G7H3), FHS16_001020 (A0A7W5G8U6), FHS16_006220 (A0A7W5GDP7)
  O-acetyl-L-serine + hydrogen sulfide = L-cysteine + acetate [RHEA:14829]
